Lipoprotein biosynthesis (N-acyl transfer) in Treponema berlinense

Class: Protein modification. Proteins placed by automatic annotation (unreviewed entries).

Member: apolipoprotein N-acyltransferase (EC 2.3.1.269). Genes: lnt (SAMN02745152_00096, A0A1T4KCU0), lnt (SAMN02745152_00574, A0A1T4LK85)
  N-terminal S-1,2-diacyl-sn-glyceryl-L-cysteinyl-[lipoprotein] + a glycerophospholipid = N-acyl-S-1,2-diacyl-sn-glyceryl-L-cysteinyl-[lipoprotein] + a 2-acyl-sn-glycero-3-phospholipid + H(+) [RHEA:48228]
